Lipoprotein biosynthesis (diacylglyceryl transfer) in Proteus myxofaciens ATCC 19692

Class: Protein modification. Proteins placed by automatic annotation (unreviewed entries).

Member: phosphatidylglycerol--prolipoprotein diacylglyceryl transferase (EC 2.5.1.145). Genes: lgt (M983_1139, A0A198GC43)
  L-cysteinyl-[prolipoprotein] + a 1,2-diacyl-sn-glycero-3-phospho-(1'-sn-glycerol) = an S-1,2-diacyl-sn-glyceryl-L-cysteinyl-[prolipoprotein] + sn-glycerol 1-phosphate + H(+) [RHEA:56712]
